Peptidoglycan biosynthesis in Polynucleobacter cosmopolitanus

Class: Cell wall biogenesis. Proteins placed by automatic annotation (unreviewed entries).

Member: D-alanine--D-alanine ligase (EC 6.3.2.4). Genes: ddl (AOC33_03260, A0A229FXH3)
  2 D-alanine + ATP = D-alanyl-D-alanine + ADP + phosphate + H(+) [RHEA:11224]
Member: UDP-N-acetylmuramate dehydrogenase (EC 1.3.1.98). Genes: murB (AOC33_04045, A0A229FWG8)
  UDP-N-acetyl-alpha-D-muramate + NADP(+) = UDP-N-acetyl-3-O-(1-carboxyvinyl)-alpha-D-glucosamine + NADPH + H(+) [RHEA:12248]
Member: glutamate racemase (EC 5.1.1.3). Genes: murI (AOC33_05435, A0A229FWU4)
  L-glutamate = D-glutamate [RHEA:12813]
Member: UDP-N-acetylmuramoyl-L-alanine--D-glutamate ligase (EC 6.3.2.9). Genes: murD (AOC33_03240, A0A229FX14)
  UDP-N-acetyl-alpha-D-muramoyl-L-alanine + D-glutamate + ATP = UDP-N-acetyl-alpha-D-muramoyl-L-alanyl-D-glutamate + ADP + phosphate + H(+) [RHEA:16429]
Member: UDP-N-acetylglucosamine 1-carboxyvinyltransferase (EC 2.5.1.7). Genes: murA (AOC33_02650, A0A229FVH3)
  phosphoenolpyruvate + UDP-N-acetyl-alpha-D-glucosamine = UDP-N-acetyl-3-O-(1-carboxyvinyl)-alpha-D-glucosamine + phosphate [RHEA:18681]
Member: UDP-N-acetylmuramate--L-alanine ligase (EC 6.3.2.8). Genes: murC (AOC33_03255, A0A229FVX1)
  UDP-N-acetyl-alpha-D-muramate + L-alanine + ATP = UDP-N-acetyl-alpha-D-muramoyl-L-alanine + ADP + phosphate + H(+) [RHEA:23372]
Member: UDP-N-acetylmuramoyl-L-alanyl-D-glutamate--2,6-diaminopimelate ligase (EC 6.3.2.13). Genes: murE (AOC33_03225, A0A229FVT0)
  UDP-N-acetyl-alpha-D-muramoyl-L-alanyl-D-glutamate + meso-2,6-diaminopimelate + ATP = UDP-N-acetyl-alpha-D-muramoyl-L-alanyl-gamma-D-glutamyl-meso-2,6-diaminopimelate + ADP + phosphate + H(+) [RHEA:23676]
Member: peptidoglycan glycosyltransferase (EC 2.4.99.28). Genes: mrdB (AOC33_01930, A0A229FV34), AOC33_02560 (A0A229FVW7), ftsW (AOC33_03245, A0A229FW17), mtgA (AOC33_03465, A0A229FWZ4)
  [GlcNAc-(1->4)-Mur2Ac(oyl-L-Ala-gamma-D-Glu-L-Lys-D-Ala-D-Ala)](n)-di-trans,octa-cis-undecaprenyl diphosphate + beta-D-GlcNAc-(1->4)-Mur2Ac(oyl-L-Ala-gamma-D-Glu-L-Lys-D-Ala-D-Ala)-di-trans,octa-cis-undecaprenyl diphosphate = [GlcNAc-(1->4)-Mur2Ac(oyl-L-Ala-gamma-D-Glu-L-Lys-D-Ala-D-Ala)](n+1)-di-trans,octa-cis-undecaprenyl diphosphate + di-trans,octa-cis-undecaprenyl diphosphate + H(+) [RHEA:23708]
Member: UDP-N-acetylmuramoyl-tripeptide--D-alanyl-D-alanine ligase (EC 6.3.2.10). Genes: murF (AOC33_03230, A0A229FY18)
  D-alanyl-D-alanine + UDP-N-acetyl-alpha-D-muramoyl-L-alanyl-gamma-D-glutamyl-meso-2,6-diaminopimelate + ATP = UDP-N-acetyl-alpha-D-muramoyl-L-alanyl-gamma-D-glutamyl-meso-2,6-diaminopimeloyl-D-alanyl-D-alanine + ADP + phosphate + H(+) [RHEA:28374]
Member: phospho-N-acetylmuramoyl-pentapeptide-transferase (EC 2.7.8.13). Genes: mraY (AOC33_03235, A0A229FWA6)
  UDP-N-acetyl-alpha-D-muramoyl-L-alanyl-gamma-D-glutamyl-meso-2,6-diaminopimeloyl-D-alanyl-D-alanine + di-trans,octa-cis-undecaprenyl phosphate = di-trans,octa-cis-undecaprenyl diphospho-N-acetyl-alpha-D-muramoyl-L-alanyl-D-glutamyl-meso-2,6-diaminopimeloyl-D-alanyl-D-alanine + UMP [RHEA:28386]
Member: undecaprenyldiphospho-muramoylpentapeptide beta-N-acetylglucosaminyltransferase (EC 2.4.1.227). Genes: murG (AOC33_03250, A0A229FVZ6)
  di-trans,octa-cis-undecaprenyl diphospho-N-acetyl-alpha-D-muramoyl-L-alanyl-D-glutamyl-meso-2,6-diaminopimeloyl-D-alanyl-D-alanine + UDP-N-acetyl-alpha-D-glucosamine = di-trans,octa-cis-undecaprenyl diphospho-[N-acetyl-alpha-D-glucosaminyl-(1->4)]-N-acetyl-alpha-D-muramoyl-L-alanyl-D-glutamyl-meso-2,6-diaminopimeloyl-D-alanyl-D-alanine + UDP + H(+) [RHEA:31227]
Other members. Genes: mviN (AOC33_00615, A0A229FUG9), mrdA (AOC33_01925, A0A229FW62), ftsI (AOC33_03220, A0A229FWV8)
